Organism: Buttiauxella agrestis ATCC 33320. Proteins placed by automatic annotation (unreviewed entries).

Member. Genes: mpaA (GBAG_2004, A0A085GDM3)
  L-alanyl-gamma-D-glutamyl-meso-2,6-diaminopimelate + H2O = L-alanyl-D-glutamate + meso-2,6-diaminopimelate [RHEA:28398]

Pathway: peptidoglycan degradation (cell wall degradation) in Buttiauxella agrestis ATCC 33320.
